2583377.4 (emmamglass/ProbioticsAndWomensHealth): Pentose and glucuronate interconversions
Organism: Saccharibacillus brassicae
24 reactions and 34 genes.
The model file names no subsystems; reactions are grouped by the subsystem or pathway that their identifiers have in BiGG, VMH, KEGG or MetaCyc, so a group may be only a fragment of its pathway.
The model names genes by KEGG entries, such as sbu:SpiBuddy_3010. These are probably homologs, not this organism's own genes.

- D-Altronate + NAD ⇌ D-Tagaturonate + NADH + H+ in the cytosol. D-Altronate:NAD+ 3-oxidoreductase (EC 1.1.1.58), encoded by sbu:SpiBuddy_3010 or saca:FFV09_23275.
- galacturonate ⇌ D-Tagaturonate in the cytosol. D-Galacturonate aldose-ketose-isomerase (EC 5.3.1.12), encoded by saca:FFV09_23285.
- beta-D-Xylose + NADP ⇌ D-Xylonolactone + NADPH + H+ in the cytosol. D-xylose:NADP+ 1-oxidoreductase (EC 1.1.1.179), encoded by pkb:B4V02_20495 or saca:FFV09_20215 or ppy:PPE_00921 or pswu:SY83_04270.
- NAD + beta-D-Xylose ⇌ NADH + H+ + D-Xylonolactone in the cytosol. D-xylose:NAD+ 1-oxidoreductase (EC 1.1.1.121), encoded by saca:FFV09_20215 or pswu:SY83_04270.
- H2O + D-Xylonolactone ⇌ D-Xylonate + H+ in the cytosol. D-Xylonolactone lactonohydrolase (EC 3.1.1.68), encoded by rgu:A4W93_11075.
- D-Mannonate → H2O + 2-keto-3-deoxygluconate in the cytosol. D-mannonate hydro-lyase (EC 4.2.1.8), encoded by saca:FFV09_14660 or saca:FFV09_06820.
- NAD + 2-keto-3-deoxygluconate ⇌ 2,5-Diketo-3-deoxy-D-gluconate + NADH + H+ in the cytosol. 2-Dehydro-3-deoxy-D-gluconate:NAD+ 5-oxidoreductase (EC 1.1.1.125, 1.1.1.127), encoded by vap:Vapar_1225 or saca:FFV09_07160.
- 5-Dehydro-4-deoxy-D-glucuronate ⇌ 2,5-Diketo-3-deoxy-D-gluconate in the cytosol. 5-Dehydro-4-deoxy-D-glucuronate ketol-isomerase (EC 5.3.1.17), encoded by saca:FFV09_07170.
- 2,5-Dioxopentanoate + H2O + NADP ⇌ NADPH + 2-Oxoglutarate + 2 H+ in the cytosol. 2,5-dioxopentanoate:NADP+ 5-oxidoreductase (EC 1.2.1.26, 1.2.1.3), encoded by saca:FFV09_21510 or saca:FFV09_16685 or saca:FFV09_04990.
- L-Lyxulose + ATP ⇌ ADP + H+ + L-Xylulose 1-phosphate in the cytosol. Atp:L-Xylulose 1-Phosphotransferase (EC 2.7.1.5), encoded by saca:FFV09_14375 or saca:FFV09_21360.
- L-Xylulose 1-phosphate ⇌ Glycolaldehyde + Glycerone-phosphate in the cytosol. L-Xylulose 1-Phosphate Glycolaldehyde-Lyase (Glycerone-Phosphate-Forming) (EC 4.1.2.19), encoded by saca:FFV09_21370.
- D-Altronate → H2O + 2-keto-3-deoxygluconate in the cytosol. D-Altronate Hydro-Lyase (2-Dehydro-3-Deoxy-D-Gluconate-Forming) (EC 4.2.1.7), encoded by saca:FFV09_23280.
- alpha-D-Ribulose + ATP ⇌ ADP + H+ + D-Ribulose5-phosphate in the cytosol. ATP:D-ribulose 5-phosphotransferase (EC 2.7.1.16), encoded by lpl:lp_3556.
- alpha-D-Xylose ⇌ D-Lyxulose in the cytosol. D-xylose aldose-ketose-isomerase (EC 5.3.1.5), encoded by saca:FFV09_07120 or saca:FFV09_10235.
- ATP + D-Lyxulose ⇌ ADP + H+ + D-Xylulose5-phosphate in the cytosol. Xylulokinase (EC 2.7.1.17), encoded by saca:FFV09_07115.
- L-ribulose-5-phosphate ⇌ D-Xylulose5-phosphate in the cytosol. L-ribulose-5-phosphate 4-epimerase (EC 5.1.3.4), encoded by saca:FFV09_10300.
- Xylitol + NAD ⇌ NADH + H+ + D-Lyxulose in the cytosol. 2,3-cis-polyol(DPN) dehydrogenase (C3-5) (EC 1.1.1.9), encoded by saca:FFV09_05335.
- alpha-L-Arabinose ⇌ L-Ribulose in the cytosol. L-Arabinose aldose-ketose-isomerase (EC 5.3.1.4), encoded by saca:FFV09_10295.
- L-Ribulose + ATP ⇌ L-ribulose-5-phosphate + ADP + H+ in the cytosol. ATP:L-ribulose 5-phosphotransferase (EC 2.7.1.16), encoded by lpl:lp_3556.
- L-ribulose-5-phosphate ⇌ L-Xylulose 5-phosphate in the cytosol. Ribulose Phosphate 3 Epimerase (EC 5.-.-.-, 5.1.3.1, 5.1.3.22), encoded by saca:FFV09_06710 or css:Cst_c09460 or rhod:AOT96_06340.
- D-Mannonate + NAD ⇌ NADH + H+ + D-Fructuronate in the cytosol. D-Mannonate:NAD+ 5-oxidoreductase (EC 1.1.1.57), encoded by saca:FFV09_14665.
- beta-D-Glucuronic acid ⇌ D-Fructuronate in the cytosol. D-glucuronate aldose-ketose-isomerase (EC 5.3.1.12), encoded by saca:FFV09_23285.
- UTP + Glucose-1-phosphate ⇌ PPi + UDP-glucose in the cytosol. GALU (EC 2.7.7.9), encoded by saca:FFV09_07950 or saca:FFV09_20140.
- Glucuronide + H2O ⇌ Alcohol + beta-D-Glucuronic acid in the cytosol. beta-D-glucuronoside glucuronosohydrolase (EC 3.2.1.31), encoded by saca:FFV09_21090.